# Taurine and hypotaurine metabolism - Alloacidobacterium dinghuense
KEGG pathway adin00430
Organism: Alloacidobacterium dinghuense (Prokaryotes > Bacteria > Acidobacteriota > Alloacidobacterium)
The steps and any description are KEGG's general ones. This genome's genes are matched to them by orthology.
Class: Metabolism > Metabolism of other amino acids

[Phosphate acetyltransferase-acetate kinase pathway, acetyl-CoA => acetate (module M00579, complete in this genome)]
1) Acetyl-CoA <=> Acetyl phosphate. Acetyl-CoA + Orthophosphate <=> CoA + Acetyl phosphate (R00230, EC 2.3.1.8). Catalysed by phosphate acetyltransferase: H7849_18870.
2) Acetyl phosphate <=> Acetate. ATP + Acetate <=> ADP + Acetyl phosphate (R00315, EC 2.7.2.1). Catalysed by acetate kinase: H7849_25580.

[Further reactions]
* L-Cysteate => Taurine. L-Cysteate <=> Taurine + CO2 (R01682, EC 4.1.1.15). Catalysed by glutamate decarboxylase: H7849_18550.
* 2-Oxoglutarate + Taurine => L-Glutamate + Sulfoacetaldehyde. Taurine + 2-Oxoglutarate <=> Sulfoacetaldehyde + L-Glutamate (R01684, EC 2.6.1.55). Catalysed by taurine---2-oxoglutarate transaminase: H7849_02420.
* Taurine => 5-L-Glutamyl-taurine. (5-L-Glutamyl)-peptide + Taurine <=> Peptide + 5-L-Glutamyl-taurine (R01687, EC 2.3.2.2). Catalysed by gamma-glutamyltranspeptidase / glutathione hydrolase: ggt (H7849_16980), ggt (H7849_18655).
* L-Alanine <=> Pyruvate. L-Alanine + NAD+ + H2O <=> Pyruvate + Ammonia + NADH + H+ (R00396, EC 1.4.1.1). Catalysed by alanine dehydrogenase: ald (H7849_00155).
* 3-Sulfino-L-alanine => Hypotaurine. 3-Sulfino-L-alanine <=> Hypotaurine + CO2 (R02466, EC 4.1.1.15). Catalysed by glutamate decarboxylase: H7849_18550.

[Modules complete in this genome]
* Phosphate acetyltransferase-acetate kinase pathway, acetyl-CoA => acetate (M00579)
